Tricarboxylic acid cycle in Streptomyces roseirectus

Class: Carbohydrate metabolism. Proteins placed by automatic annotation (unreviewed entries).

Sub-pathway: isocitrate from oxaloacetate
Step 1 of 2: citrate synthase (unknown stereospecificity) (EC 2.3.3.16); citrate (Si)-synthase (EC 2.3.3.1). Genes: IAG44_10030 (A0A7H0IAD6), IAG44_26360 (A0A7H0III5)
  oxaloacetate + acetyl-CoA + H2O = citrate + CoA + H(+) [RHEA:16845]
Step 2 of 2: aconitate hydratase (EC 4.2.1.3). Genes: acnA (IAG44_09200, A0A7H0I9Y5)
  citrate = D-threo-isocitrate [RHEA:10336]

Sub-pathway: succinyl-CoA from 2-oxoglutarate (dehydrogenase route)
Step 1 of 1: dihydrolipoyllysine-residue succinyltransferase (EC 2.3.1.61); oxoglutarate dehydrogenase (succinyl-transferring) (EC 1.2.4.2); 2-oxoglutarate decarboxylase (EC 4.1.1.71); 2-hydroxy-3-oxoadipate synthase (EC 2.2.1.5). Genes: IAG44_12895 (A0A7H0IBT9)
  N(6)-[(R)-dihydrolipoyl]-L-lysyl-[protein] + succinyl-CoA = N(6)-[(R)-S(8)-succinyldihydrolipoyl]-L-lysyl-[protein] + CoA [RHEA:15213]
  N(6)-[(R)-lipoyl]-L-lysyl-[protein] + 2-oxoglutarate + H(+) = N(6)-[(R)-S(8)-succinyldihydrolipoyl]-L-lysyl-[protein] + CO2 [RHEA:12188]
  2-oxoglutarate + H(+) = succinate semialdehyde + CO2 [RHEA:10524]
  glyoxylate + 2-oxoglutarate + H(+) = 2-hydroxy-3-oxoadipate + CO2 [RHEA:14341]

Sub-pathway: succinate from succinyl-CoA (ligase route)
Step 1 of 1: succinate--CoA ligase (ADP-forming) (EC 6.2.1.5); succinate--CoA ligase (GDP-forming) (EC 6.2.1.4). Genes: sucD (IAG44_15370, A0A7H0ID08), sucC (IAG44_15375, A0A7H0ID09)
  succinate + ATP + CoA = succinyl-CoA + ADP + phosphate [RHEA:17661]
  GTP + succinate + CoA = succinyl-CoA + GDP + phosphate [RHEA:22120]

Sub-pathway: fumarate from succinate (eukaryal route)
Step 1 of 1: succinate dehydrogenase (EC 1.3.5.1). Genes: IAG44_15040 (A0A7H0ICV6)
  a quinone + succinate = fumarate + a quinol [RHEA:40523]

Sub-pathway: (S)-malate from fumarate
Step 1 of 1: fumarate hydratase (EC 4.2.1.2). Genes: fumC (IAG44_14060, A0A7H0ICD9)
  (S)-malate = fumarate + H2O [RHEA:12460]

Not placed at a step:
Other members. Genes: IAG44_03790 (A0A7H0I7A7), IAG44_10035 (A0A7H0IAD7), IAG44_23170 (A0A7H0IGW3)
